Thiamine diphosphate biosynthesis in Thermaurantimonas aggregans

Class: Cofactor biosynthesis. Proteins placed by automatic annotation (unreviewed entries).

Sub-pathway: thiamine diphosphate from thiamine phosphate
Step 1 of 1: thiamine-phosphate kinase (EC 2.7.4.16). Genes: thiL (JCM31826_03350, A0A401XIN4)
  thiamine phosphate + ATP = thiamine diphosphate + ADP [RHEA:15913]
